Organism: Rhinolophus ferrumequinum. Proteins placed by automatic annotation (unreviewed entries).

Sub-pathway: L-ascorbate from UDP-alpha-D-glucuronate
Step 4 of 4: L-gulonolactone oxidase (EC 1.1.3.8). Genes: EPHX2 (A0A671F2C8)
  L-gulono-1,4-lactone + O2 = L-ascorbate + H2O2 + H(+) [RHEA:32363]

Pathway: L-ascorbate biosynthesis via UDP-alpha-D-glucuronate pathway (cofactor biosynthesis) in Rhinolophus ferrumequinum.
